Phosphatidylinositol phosphate biosynthesis in Syrrhaptes paradoxus

Class: Phospholipid metabolism. Proteins placed by automatic annotation (unreviewed entries).

Member: phosphatidylinositol-4,5-bisphosphate 3-kinase (EC 2.7.1.153); phosphatidylinositol 3-kinase (EC 2.7.1.137). Genes: Pik3cd (SYRPAR_R05939, A0A7L3AYH5)
  a 1,2-diacyl-sn-glycero-3-phospho-(1D-myo-inositol-4,5-bisphosphate) + ATP = a 1,2-diacyl-sn-glycero-3-phospho-(1D-myo-inositol-3,4,5-trisphosphate) + ADP + H(+) [RHEA:21292]
  a 1,2-diacyl-sn-glycero-3-phospho-(1D-myo-inositol) + ATP = a 1,2-diacyl-sn-glycero-3-phospho-(1D-myo-inositol-3-phosphate) + ADP + H(+) [RHEA:12709]
  1-octadecanoyl-2-(5Z,8Z,11Z,14Z)-eicosatetraenoyl-sn-glycero-3-phospho-1D-myo-inositol 4,5-bisphosphate + ATP = 1-octadecanoyl-2-(5Z,8Z,11Z,14Z-eicosatetraenoyl)-sn-glycero-3-phospho-(1D-myo-inositol 3,4,5-triphosphate) + ADP + H(+) [RHEA:43396]
